Folate Metabolism in Lactobacillus ghanensis DSM 18630
Subsystem of EMBL GEMs Lactobacillus ghanensis DSM 18630, a genome-scale metabolic model of Lactobacillus ghanensis DSM 18630. It holds 10 reactions and 6 genes.
The model file names no subsystems; reactions are grouped by the subsystem or pathway that their identifiers have in BiGG, VMH, KEGG or MetaCyc, so a group may be only a fragment of its pathway.

1. Dihydrofolate reductase (DHFOR2)
   7,8-Dihydrofolate + NADP+ <=> NADPH + Folate  (cytosol)
   Genes: FC89_RS00205

2. Formate-tetrahydrofolate ligase (FTHFLi), EC 6.3.4.3
   ATP + Formate + 5,6,7,8-Tetrahydrofolate => 10-Formyltetrahydrofolate + ADP + Phosphate  (cytosol)
   Genes: FC89_RS01240 or WP_057871004.1

3. Methenyltetrahydrofolate cyclohydrolase (MTHFC), EC 3.5.4.9
   H2O + 5,10-Methenyltetrahydrofolate <=> 10-Formyltetrahydrofolate + H+  (cytosol)
   Genes: FC89_RS01240 or WP_057871004.1

4. Glycolaldehyde dehydrogenase (GCALDD), EC 1.2.1.21
   Glycolaldehyde + H2O + NAD+ => Glycolate + 2 H+ + NADH  (cytosol)

5. Methylenetetrahydrofolate dehydrogenase (NADP) (MTHFD), EC 1.5.1.5
   5,10-Methylenetetrahydrofolate + NADP+ <=> 5,10-Methenyltetrahydrofolate + NADPH  (cytosol)
   Genes: WP_057871004.1

6. Tetrahydrofolate aminomethyltransferase (THFAT), EC 2.1.2.10
   H2O + 5,10-Methenyltetrahydrofolate => 5-Formyltetrahydrofolate + H+  (cytosol)
   Genes: glyA

7. Aminomethyltransferase (FOMETRi), EC 2.1.2.10
   5-Formyltetrahydrofolate + H+ => H2O + 5,10-Methenyltetrahydrofolate  (cytosol)
   Genes: FC89_RS06405

8. Methylenetetrahydrofolate dehydrogenase  NAD (MTHFD2i), EC 1.5.1.15
   5,10-Methylenetetrahydrofolate + NAD+ => 5,10-Methenyltetrahydrofolate + NADH  (cytosol)
   Genes: WP_057871004.1

9. 5,10-methylenetetrahydrofolate reductase (NADH) (MTHFR2), EC 1.5.1.20
   2 H+ + 5,10-Methylenetetrahydrofolate + NADH => 5-Methyltetrahydrofolate + NAD+  (cytosol)
   Genes: metF

10. 5,10-methylenetetrahydrofolate reductase (NADH) (MTHFR2_1), EC 1.5.1.20
   H+ + 5,10-Methylenetetrahydrofolate + NADH => 5-Methyltetrahydrofolate + NAD+  (cytosol)
   Genes: metF